Organism: Trichloromonas acetexigens. Proteins placed by automatic annotation (unreviewed entries).

Sub-pathway: menaquinol from 1,4-dihydroxy-2-naphthoate
Step 2 of 2: demethylmenaquinone methyltransferase (EC 2.1.1.163). Genes: ubiE (FL622_15035, A0A550J6F3)
  a 2-demethylmenaquinol + S-adenosyl-L-methionine = a menaquinol + S-adenosyl-L-homocysteine + H(+) [RHEA:42640]

Not placed at a step:
Member: futalosine hydrolase (EC 3.2.2.26). Genes: mqnB (FL622_06575, A0A550JGB8)
  futalosine + H2O = dehypoxanthine futalosine + hypoxanthine [RHEA:25904]
Member: aminodeoxyfutalosine synthase (EC 2.5.1.120). Genes: mqnE (FL622_11020, A0A550JBX9)
  3-[(1-carboxyvinyl)-oxy]benzoate + S-adenosyl-L-methionine + H2O = 6-amino-6-deoxyfutalosine + hydrogencarbonate + L-methionine + H(+) [RHEA:33075]
Member: cyclic dehypoxanthinyl futalosine synthase (EC 1.21.98.1). Genes: mqnC (FL622_11030, A0A550JBL2)
  dehypoxanthine futalosine + S-adenosyl-L-methionine = cyclic dehypoxanthinylfutalosinate + 5'-deoxyadenosine + L-methionine + H(+) [RHEA:33083]
Member: 5,8-dihydroxy-2-naphthoate synthase (EC 4.1.99.29). Genes: mqnD (FL622_06580, A0A550JGA8)
  cyclic dehypoxanthinylfutalosinate = 1,4-dihydroxy-6-naphthoate + dihydroxyacetone [RHEA:33087]
Member: chorismate dehydratase (EC 4.2.1.151). Genes: mqnA (FL622_02705, A0A550JLN0)
  chorismate = 3-[(1-carboxyvinyl)-oxy]benzoate + H2O [RHEA:40051]

Pathway: menaquinone biosynthesis (quinol/quinone metabolism) in Trichloromonas acetexigens.
